Ergosterol biosynthesis in Colletotrichum orchidophilum

Class: Steroid metabolism. Proteins placed by automatic annotation (unreviewed entries).

Other members. Genes: CORC01_07937 (A0A1G4B5V4)
